One subsystem of EMBL GEMs Alkalibacillus haloalkaliphilus C5, a genome-scale metabolic model of Alkalibacillus haloalkaliphilus C5: 56 reactions and 55 genes.
The model file names no subsystems; reactions are grouped by the subsystem or pathway that their identifiers have in BiGG, VMH, KEGG or MetaCyc, so a group may be only a fragment of its pathway.

1. 2 Phosphoglycolate transport inout via proton symport
   H+ [extracellular space] + 2-Phosphoglycolate [extracellular space] <=> 2-Phosphoglycolate [cytosol] + H+ [cytosol]

2. Adenosine transport in via proton symport
   Adenosine [extracellular space] + H+ [extracellular space] => Adenosine [cytosol] + H+ [cytosol]
   Genes: WP_017186044.1

3. L aspartate reversible transport via proton symport
   L-Aspartate [extracellular space] + H+ [extracellular space] <=> L-Aspartate [cytosol] + H+ [cytosol]
   Genes: WP_017185536.1

4. Cadmium transport out via ABC system, EC 3.6.3.46
   ATP [cytosol] + Cadmium [cytosol] + H2O [cytosol] => ADP [cytosol] + H+ [cytosol] + Phosphate [cytosol] + Cadmium [extracellular space]
   Genes: WP_017187449.1

5. Choline transport via ABC system
   ATP [cytosol] + H2O [cytosol] + Choline [extracellular space] => ADP [cytosol] + Choline [cytosol] + H+ [cytosol] + Phosphate [cytosol]
   Genes: WP_017185442.1 and WP_017187463.1

6. Choline sulfate transport in via ABC system
   ATP [cytosol] + H2O [cytosol] + Choline sulfate [extracellular space] => ADP [cytosol] + H+ [cytosol] + Phosphate [cytosol] + Choline sulfate [cytosol]

7. Cobalt transport via ABC system
   ATP [cytosol] + H2O [cytosol] + Co2+ [extracellular space] => ADP [cytosol] + Co2+ [cytosol] + H+ [cytosol] + Phosphate [cytosol]
   Genes: WP_017187082.1 and WP_017187083.1 and WP_017187084.1

8. Cytidine transport in via proton symport
   Cytidine [extracellular space] + H+ [extracellular space] => Cytidine [cytosol] + H+ [cytosol]
   Genes: WP_017186044.1

9. D-alanine transport via proton symport
   D-Alanine [extracellular space] + H+ [extracellular space] <=> D-Alanine [cytosol] + H+ [cytosol]
   Genes: WP_017187338.1

10. Dodecanoate transport via proton symport
   Dodecanoate (n-C12:0) [periplasm] + H+ [periplasm] => Dodecanoate (n-C12:0) [cytosol] + H+ [cytosol]

11. Dextrin transport in via proton symport
   H+ [extracellular space] + Dextrin [extracellular space] => H+ [cytosol] + Dextrin [cytosol]

12. D-serine transport via proton symport
   H+ [extracellular space] + D-Serine [extracellular space] <=> H+ [cytosol] + D-Serine [cytosol]
   Genes: WP_017187338.1

13. Iron (II) transport via ABC system
   ATP [cytosol] + H2O [cytosol] + Fe2+ [extracellular space] => ADP [cytosol] + Fe2+ [cytosol] + H+ [cytosol] + Phosphate [cytosol]
   Genes: WP_029424966.1

14. Iron  III  dicitrate transport via ABC system
   ATP [cytosol] + H2O [cytosol] + 2 Citrate [extracellular space] + Fe3+ [extracellular space] => ADP [cytosol] + 2 Citrate [cytosol] + Fe3+ [cytosol] + H+ [cytosol] + Phosphate [cytosol]
   Genes: WP_017186876.1 and WP_017186877.1 and WP_017186878.1

15. D-fructose transport via PEP:Pyr PTS
   Phosphoenolpyruvate [cytosol] + D-Fructose [extracellular space] => D-Fructose 1-phosphate [cytosol] + Pyruvate [cytosol]
   Genes: WP_017184879.1 or WP_017184880.1 or (WP_017184879.1 and WP_017184883.1 and WP_017186505.1)

16. Fumarate reversible transport via symport
   Fumarate [extracellular space] + H+ [extracellular space] <=> Fumarate [cytosol] + H+ [cytosol]
   Genes: WP_017185536.1

17. Galactitol transport via PEP:Pyr PTS
   Phosphoenolpyruvate [cytosol] + Galactitol [extracellular space] => Galactitol 1-phosphate [cytosol] + Pyruvate [cytosol]

18. D-gluconate transport via proton symport, reversible
   D-Gluconate [extracellular space] + H+ [extracellular space] <=> D-Gluconate [cytosol] + H+ [cytosol]
   Genes: WP_017185387.1

19. L-glutamine transport via ABC system, EC 3.6.3.21
   ATP [cytosol] + H2O [cytosol] + L-Glutamine [extracellular space] => ADP [cytosol] + L-Glutamine [cytosol] + H+ [cytosol] + Phosphate [cytosol]
   Genes: WP_017185191.1 and WP_017185192.1 and WP_017185441.1

20. L-glutamate transport via ABC system, EC 3.6.3.21
   ATP [cytosol] + H2O [cytosol] + L-Glutamate [extracellular space] => ADP [cytosol] + L-Glutamate [cytosol] + H+ [cytosol] + Phosphate [cytosol]
   Genes: WP_017185190.1 and WP_017185191.1

21. L glutamate transport via proton symport  reversible
   L-Glutamate [extracellular space] + H+ [extracellular space] <=> L-Glutamate [cytosol] + H+ [cytosol]
   Genes: WP_017185536.1

22. Na+/glutamate symport
   L-Glutamate [extracellular space] + Sodium [extracellular space] => L-Glutamate [cytosol] + Sodium [cytosol]
   Genes: WP_017185536.1

23. Glycine betaine transport via ABC system
   ATP [cytosol] + H2O [cytosol] + Glycine betaine [extracellular space] => ADP [cytosol] + Glycine betaine [cytosol] + H+ [cytosol] + Phosphate [cytosol]
   Genes: (WP_017185442.1 and WP_017187463.1) or (WP_017186049.1 and WP_017187116.1 and WP_017187117.1) or (WP_017187115.1 and WP_017187116.1 and WP_017187118.1)

24. Glycine betaine transport via proton symport, reversible
   Glycine betaine [extracellular space] + H+ [extracellular space] <=> Glycine betaine [cytosol] + H+ [cytosol]
   Genes: WP_017185024.1 or WP_017185119.1

25. Sn-Glycerol 3-phosphate transport via ABC system, EC 3.6.3.20
   ATP [cytosol] + H2O [cytosol] + Glycerol 3-phosphate [extracellular space] => ADP [cytosol] + Glycerol 3-phosphate [cytosol] + H+ [cytosol] + Phosphate [cytosol]
   Genes: WP_017186415.1 and WP_017186416.1 and WP_017186417.1

26. Hexadecanoate transport via proton symport
   H+ [periplasm] + Hexadecanoate (n-C16:0) [periplasm] => H+ [cytosol] + Hexadecanoate (n-C16:0) [cytosol]
   Genes: WP_017186954.1

27. Hexanesulfonate transport via ABC system
   ATP [cytosol] + H2O [cytosol] + Hexanesulfonate [extracellular space] => ADP [cytosol] + H+ [cytosol] + Phosphate [cytosol] + Hexanesulfonate [cytosol]

28. Mercury transport
   Hg2+ [extracellular space] <=> Hg2+ [cytosol]
   Genes: WP_017185158.1

29. Potassium transport via uniport (facilitated diffusion)
   Potassium [extracellular space] => Potassium [cytosol]
   Genes: WP_040402806.1

30. L-leucine transport in via sodium symport
   L-Leucine [periplasm] + Sodium [periplasm] <=> L-Leucine [cytosol] + Sodium [cytosol]

31. Malate HNa lactate antiporter
   L-Lactate [cytosol] + Sodium [cytosol] + 2 H+ [extracellular space] + L-Malate [extracellular space] => 2 H+ [cytosol] + L-Malate [cytosol] + L-Lactate [extracellular space] + Sodium [extracellular space]
   Genes: WP_017185182.1

32. L malate reversible transport via proton symport
   H+ [extracellular space] + L-Malate [extracellular space] <=> H+ [cytosol] + L-Malate [cytosol]
   Genes: WP_017185536.1

33. Maltose transport via ABC system, EC 3.6.3.19
   ATP [cytosol] + H2O [cytosol] + Maltose [extracellular space] => ADP [cytosol] + H+ [cytosol] + Maltose [cytosol] + Phosphate [cytosol]

34. MALTHPabc
   ATP [cytosol] + H2O [cytosol] + Maltoheptaose [extracellular space] => ADP [cytosol] + H+ [cytosol] + Maltoheptaose [cytosol] + Phosphate [cytosol]

35. D-mannose transport via PEP:Pyr PTS
   Phosphoenolpyruvate [cytosol] + D-Mannose [extracellular space] => D-Mannose 6-phosphate [cytosol] + Pyruvate [cytosol]
   Genes: WP_017184879.1 and WP_017184883.1 and WP_017186505.1

36. L-methionine transport via ABC system
   ATP [cytosol] + H2O [cytosol] + L-Methionine [extracellular space] => ADP [cytosol] + H+ [cytosol] + L-Methionine [cytosol] + Phosphate [cytosol]
   Genes: (WP_017185058.1 and WP_017185169.1 and WP_017185170.1) or (WP_017185058.1 and WP_017187175.1 and WP_017187821.1)

37. L methionine S oxide transport via ABC system
   ATP [cytosol] + H2O [cytosol] + L Methionine S oxide [extracellular space] => ADP [cytosol] + H+ [cytosol] + Phosphate [cytosol] + L Methionine S oxide [cytosol]
   Genes: WP_017185058.1 and WP_017185169.1 and WP_017185170.1

38. Magnesium transport in/out via permease (no H+)
   Magnesium [extracellular space] => Magnesium [cytosol]
   Genes: WP_017187229.1

39. Manganese transport via ABC system, EC 3.6.3.35
   ATP [cytosol] + H2O [cytosol] + Mn2+ [extracellular space] => ADP [cytosol] + H+ [cytosol] + Mn2+ [cytosol] + Phosphate [cytosol]
   Genes: WP_017185154.1 or (WP_017185152.1 and WP_017185153.1)

40. Sodium proton antiporter (H:NA is 2)
   Sodium [cytosol] + 2 H+ [extracellular space] => 2 H+ [cytosol] + Sodium [extracellular space]
   Genes: WP_017186718.1

41. Nickel transport via ABC system, EC 3.6.3.24
   ATP [cytosol] + H2O [cytosol] + Nickel [extracellular space] => ADP [cytosol] + H+ [cytosol] + Nickel [cytosol] + Phosphate [cytosol]

42. Octadecanoate transport via proton symport
   H+ [extracellular space] + Octadecanoate (n-C18:0) [extracellular space] => H+ [cytosol] + Octadecanoate (n-C18:0) [cytosol]

43. Phosphate transport in/out via three Na+ symporter
   3 Sodium [extracellular space] + Phosphate [extracellular space] => 3 Sodium [cytosol] + Phosphate [cytosol]
   Genes: WP_017186147.1 or WP_040402388.1

44. L-proline transport via ABC system
   ATP [cytosol] + H2O [cytosol] + L-Proline [extracellular space] => ADP [cytosol] + H+ [cytosol] + Phosphate [cytosol] + L-Proline [cytosol]
   Genes: (WP_017185442.1 and WP_017187463.1) or (WP_017186049.1 and WP_017187116.1 and WP_017187117.1)

45. O Phospho L serine transport in via proton symport
   H+ [extracellular space] + O-Phospho-L-serine [extracellular space] <=> H+ [cytosol] + O-Phospho-L-serine [cytosol]

46. Putrescine transport via ABC system, EC 3.6.3.31
   ATP [cytosol] + H2O [cytosol] + Putrescine [extracellular space] => ADP [cytosol] + H+ [cytosol] + Phosphate [cytosol] + Putrescine [cytosol]

47. Sulfate transport in via proton symport
   H+ [extracellular space] + Sulfate [extracellular space] => H+ [cytosol] + Sulfate [cytosol]
   Genes: WP_017185087.1

48. Spermidine transport via ABC system, EC 3.6.3.31
   ATP [cytosol] + H2O [cytosol] + Spermidine [extracellular space] => ADP [cytosol] + H+ [cytosol] + Phosphate [cytosol] + Spermidine [cytosol]

49. Sulfur diffusion
   Sulfur [extracellular space] <=> Sulfur [cytosol]
   Genes: none (spontaneous)

50. Thymidine transport in via proton symport
   H+ [extracellular space] + Thymidine [extracellular space] => H+ [cytosol] + Thymidine [cytosol]
   Genes: WP_017186044.1

51. Uracil transport in via proton symport
   H+ [extracellular space] + Uracil [extracellular space] => H+ [cytosol] + Uracil [cytosol]
   Genes: WP_017186656.1

52. Zinc transport via ABC system, EC 3.6.3.5
   ATP [cytosol] + H2O [cytosol] + Zinc [extracellular space] => ADP [cytosol] + H+ [cytosol] + Phosphate [cytosol] + Zinc [cytosol]
   Genes: WP_017185154.1 or (WP_017185152.1 and WP_017185153.1)

53. Copper transport via ABC system, EC 3.6.3.4
   ATP [cytosol] + H2O [cytosol] + Cu2+ [extracellular space] => ADP [cytosol] + Cu2+ [cytosol] + H+ [cytosol] + Phosphate [cytosol]

54. Copper export via ATPase, EC 3.6.3.4
   ATP [cytosol] + Cu2+ [cytosol] + H2O [cytosol] => ADP [cytosol] + H+ [cytosol] + Phosphate [cytosol] + Cu2+ [extracellular space]
   Genes: WP_017185732.1

55. D-ribose transport via ABC system, EC 3.6.3.17
   ATP [cytosol] + H2O [cytosol] + D-Ribose [extracellular space] => ADP [cytosol] + H+ [cytosol] + Phosphate [cytosol] + D-Ribose [cytosol]
   Genes: WP_017187509.1 and WP_017187511.1 and WP_017187512.1 and WP_040403075.1

56. D ribose transport out via ABC system
   ATP [cytosol] + H2O [cytosol] + D-Ribose [cytosol] => ADP [cytosol] + H+ [cytosol] + Phosphate [cytosol] + D-Ribose [extracellular space]
   Genes: WP_017187509.1 and WP_017187511.1 and WP_017187512.1 and WP_040403075.1

Genes: WP_017186044.1, WP_017185536.1, WP_017187449.1, WP_017185442.1, WP_017187463.1, WP_017187082.1, WP_017187083.1, WP_017187084.1, WP_017185732.1, WP_017187338.1, WP_029424966.1, WP_017186876.1, WP_017186877.1, WP_017186878.1, WP_017184879.1, WP_017184880.1, WP_017184883.1, WP_017186505.1, WP_017185387.1, WP_017185191.1, WP_017185192.1, WP_017185441.1, WP_017185190.1, WP_017186049.1, WP_017187116.1, WP_017187117.1, WP_017187115.1, WP_017187118.1, WP_017185024.1, WP_017185119.1, WP_017186415.1, WP_017186416.1, WP_017186417.1, WP_017186954.1, WP_017185158.1, WP_040402806.1, WP_017185182.1, WP_017185058.1, WP_017185169.1, WP_017185170.1, WP_017187175.1, WP_017187821.1, WP_017187229.1, WP_017185154.1, WP_017185152.1, WP_017185153.1, WP_017186718.1, WP_017186147.1, WP_040402388.1, WP_017187509.1, WP_017187511.1, WP_017187512.1, WP_040403075.1, WP_017185087.1, WP_017186656.1

Subsystem: Transport